Pathway: Propanoate metabolism - Plasmodium vivax
KEGG pathway pvx00640
Organism: Plasmodium vivax (Eukaryotes > Protists > Alveolates > Apicomplexans)
Genes are placed on KEGG's reference pathway by orthology. The organism may not use every step.
Class: Metabolism > Carbohydrate metabolism

Reactions:
3-Hydroxypropionyl-CoA => 3-Hydroxypropanoate. 3-Hydroxypropanoate + CoA <=> 3-Hydroxypropionyl-CoA + H2O (R03158, EC 3.1.2.4). Catalysed by 3-hydroxyisobutyryl-CoA hydrolase: PVX_100950.
Propanoyl-CoA <=> Propionyladenylate. Propionyladenylate + CoA <=> AMP + Propanoyl-CoA (R00926, EC 6.2.1.1). Catalysed by acetyl-CoA synthetase: PVX_114495.
Propionyladenylate <=> Propanoate. ATP + Propanoate <=> Diphosphate + Propionyladenylate (R01354, EC 6.2.1.1). Catalysed by acetyl-CoA synthetase: PVX_114495.
Thiamin diphosphate + 2-Oxobutanoate => 2-(alpha-Hydroxypropyl)thiamine diphosphate. 2-Oxobutanoate + Thiamin diphosphate <=> 2-(alpha-Hydroxypropyl)thiamine diphosphate + CO2 (R10996, EC 1.2.4.4). Catalysed by 2-oxoisovalerate dehydrogenase E1 component subunit alpha: PVX_122460; 2-oxoisovalerate dehydrogenase E1 component subunit beta: PVX_097790.
2-(alpha-Hydroxypropyl)thiamine diphosphate + Enzyme N6-(lipoyl)lysine <=> Enzyme N6-(S-propyldihydrolipoyl)lysine + Thiamin diphosphate (R10997, EC 1.2.4.4). Catalysed by 2-oxoisovalerate dehydrogenase E1 component subunit alpha: PVX_122460; 2-oxoisovalerate dehydrogenase E1 component subunit beta: PVX_097790.
Enzyme N6-(S-propyldihydrolipoyl)lysine => Enzyme N6-(dihydrolipoyl)lysine + Propanoyl-CoA. Propanoyl-CoA + Enzyme N6-(dihydrolipoyl)lysine <=> CoA + Enzyme N6-(S-propyldihydrolipoyl)lysine (R10998, EC 2.3.1.168). Catalysed by 2-oxoisovalerate dehydrogenase E2 component (dihydrolipoyl transacylase): PVX_119310.
Enzyme N6-(dihydrolipoyl)lysine => Enzyme N6-(lipoyl)lysine. Enzyme N6-(dihydrolipoyl)lysine + NAD+ <=> Enzyme N6-(lipoyl)lysine + NADH + H+ (R07618, EC 1.8.1.4). Catalysed by dihydrolipoyl dehydrogenase: PVX_100555, PVX_089610.
Acetyl-CoA => Malonyl-CoA. ATP + Acetyl-CoA + HCO3- <=> ADP + Orthophosphate + Malonyl-CoA (R00742, EC 6.4.1.2). Catalysed by acetyl-CoA carboxylase / biotin carboxylase 1: PVX_116985.
Succinate <=> Succinyl-CoA. GTP + Succinate + CoA <=> GDP + Orthophosphate + Succinyl-CoA (R00432, EC 6.2.1.4). Catalysed by succinyl-CoA synthetase alpha subunit: PVX_091100; succinyl-CoA synthetase beta subunit: PVX_084960.

Compounds on the reference map, across all species:
Acetyl-CoA; Succinate; Thiamin diphosphate; Malonyl-CoA; Succinyl-CoA; beta-Alanine; Propanoyl-CoA; 2-Oxobutanoate; Glycerone phosphate; Propanoate; (S)-Lactate; 3-Oxopropanoate; (S)-Lactaldehyde; Propanal; Acrylic acid; Methylglyoxal; Propane-1,2-diol; (S)-Methylmalonyl-CoA; Propynoate; Lactoyl-CoA; Propenoyl-CoA; 3-Hydroxypropanoate; (R)-Methylmalonyl-CoA; Methylmalonate; 2-Methylcitrate; beta-Alanyl-CoA; Propanoyl phosphate; (Z)-But-2-ene-1,2,3-tricarboxylate; (2S,3R)-3-Hydroxybutane-1,2,3-tricarboxylate; Hydroxyacetone; 3-Hydroxypropionyl-CoA; Propane-1-ol; Propionyladenylate; 2-Hydroxybutanoic acid; 3-Oxopropionyl-CoA; (S)-Methylmalonate semialdehyde; Enzyme N6-(lipoyl)lysine; Enzyme N6-(dihydrolipoyl)lysine; 2-(alpha-Hydroxypropyl)thiamine diphosphate; Enzyme N6-(S-propyldihydrolipoyl)lysine; 2-Methyl-trans-aconitate

Related pathways:
Glycolysis / Gluconeogenesis; Citrate cycle (TCA cycle); Glycine, serine and threonine metabolism; Cysteine and methionine metabolism; Valine, leucine and isoleucine degradation; Pyruvate metabolism; Pantothenate and CoA biosynthesis
